FBXL7 down-regulates AURKA during mitotic entry and in early mitosis

Organism: Drosophila melanogaster
Source: Reactome R-DME-8854050; GO: negative regulation of mitotic cell cycle (GO:0045930)

Inferred computationally, by protein orthology, from the curated human pathway; names of forms and residue numbers follow that pathway's proteins.

Part of: G2/M Transition

PMID: 22306998, 25654763

Steps in order:

Step 1. Formation of the SCF-FBXL7 complex
Inputs: RBX1 (Roc1a) + SkpA + CUL1 + FBXL7
Outputs: SKP1:CUL1:RBX1:FBXL7
Compartment: cytosol
Where:
  SKP1:CUL1:RBX1:FBXL7 = complex of RBX1 (Roc1a), SkpA, CUL1, FBXL7
PMID: 22306998
Leads to: step 2

Step 2. SCF:FBXL7 binds AURKA
Inputs: SKP1:CUL1:RBX1:FBXL7 + AURKA (aurA)
Outputs: SCF-FBXL7:AURKA
Compartment: cytosol
Where:
  SCF-FBXL7:AURKA = complex of SKP1:CUL1:RBX1:FBXL7, AURKA (aurA)
PMID: 22306998
Leads to: step 3

Step 3. SCF-FBXL7 ubiquitinates AURKA
Inputs: SCF-FBXL7:AURKA + 3 ubiquitin
Outputs: SCF-FBXL7:PolyUb-AURKA
Compartment: cytosol
Enzyme or catalyst: SCF-FBXL7:AURKA, ubiquitin protein ligase activity (active unit: SKP1:CUL1:RBX1:FBXL7) (EC 2.3.2.-)
Where:
  ubiquitin = any of UBI-P63E 12 (RpL40), Ubi-p5E(1-76), UBI-P63E 1, UBI-P63E 2, UBI-P63E 3, UBI-P63E 11 (RpS27A), RpS27A(77-152)
  SCF-FBXL7:PolyUb-AURKA = complex of SKP1:CUL1:RBX1:FBXL7, PolyUb-AURKA (aurA)
  PolyUb-AURKA (aurA): with ubiquitinylated lysine
PMID: 22306998
Leads to: step 4

Step 4. Proteasome degrades AURKA ubiquitinated by SCF-FBXL7
Inputs: SCF-FBXL7:PolyUb-AURKA
Outputs: 3 ubiquitin + SKP1:CUL1:RBX1:FBXL7
Compartment: cytosol
Enzyme or catalyst: 26S proteasome, endopeptidase activity
Where:
  26S proteasome = complex of 19S regulatory particle, 20S core particle
  19S regulatory particle = complex of 19S RP base, 19S RP lid
  19S RP base = complex of PSMC3:PSMC6, PSMC4:PSMC5, Rpn2, Rpn13, PSMC2:PSMC1:PSMD2
  PSMC3:PSMC6 = complex of Rpt5, Rpt4
  PSMC4:PSMC5 = complex of Rpt3, PSMC5 (Rpt6)
  PSMC2:PSMC1:PSMD2 = complex of Rpn1, PSMC2:PSMC1
  PSMC2:PSMC1 = complex of PSMC1 (Rpt2), Rpt1
  19S RP lid = complex of Rpn12, 19S RP lid particle 2
  19S RP lid particle 2 = complex of 19S RP Lid Module 1, 19S RP lid particle 3
  19S RP Lid Module 1 = complex of PSMD7:PSMD12:PSMD13:PSMD14, Rpn6
  PSMD7:PSMD12:PSMD13:PSMD14 = complex of Rpn8, Rpn5, PSMD14 (Rpn11), Rpn9
  19S RP lid particle 3 = complex of Rpn3, Rpn7, Ghost homologue of SEM1
  20S core particle = complex of 2 20S CP inner ring, 2 20S CP outer ring
  20S CP inner ring = complex of Prosbeta3, Prosbeta7(46-264), Prosbeta1(35-239), Prosbeta2(44-277), Prosbeta5(60-263), Ghost homologue of PSMB1, Prosbeta4
  20S CP outer ring = complex of Prosalpha7, Prosalpha1, Prosalpha2, Prosalpha6, Prosalpha3, Prosalpha5, Homologues of PSMA7
  Homologues of PSMA7 = any of Prosalpha4, Prosalpha4T1, Prosalpha4T2
PMID: 22306998

Step 5. SCF-FBXL18 ubiquitinates FBXL7
Inputs: 3 ubiquitin + FBXL7
Outputs: PolyUb-K109-FBXL7
Compartment: cytosol
Enzyme or catalyst: SKP1:CUL1:RBX1:FBXL18, ubiquitin protein ligase activity (EC 2.3.2.-)
Where:
  PolyUb-K109-FBXL7: with ubiquitinylated lysine at 109
  SKP1:CUL1:RBX1:FBXL18 = complex of RBX1 (Roc1a), Ghost homologue of FBXL18, SkpA, CUL1
PMID: 25654763
Leads to: step 6

Step 6. Proteasome-mediated degradation of PolyUb-FBXL7
Inputs: PolyUb-K109-FBXL7
Outputs: 3 ubiquitin
Compartment: cytosol
Enzyme or catalyst: 26S proteasome, endopeptidase activity
PMID: 25654763

Members (41): Cul1, Fbxl7, Prosalpha1, Prosalpha2, Prosalpha3, Prosalpha4, Prosalpha4T1, Prosalpha4T2, Prosalpha5, Prosalpha6, Prosalpha7, Prosbeta1, Prosbeta2, Prosbeta3, Prosbeta4, Prosbeta5, Prosbeta7, Roc1a, RpL40, RpS27A, Rpn1, Rpn11, Rpn12, Rpn13, Rpn2, Rpn3, Rpn5, Rpn6, Rpn7, Rpn8, Rpn9, Rpt1, Rpt2, Rpt3, Rpt4, Rpt5, Rpt6, SkpA, Ubi-p5E, Ubi-p63E, aurA